# Glycerophospholipid metabolism - Alloactinosynnema sp. L-07
KEGG pathway alo00564
Organism: Alloactinosynnema sp. L-07 (Prokaryotes > Bacteria > Actinomycetota > Alloactinosynnema)
Genes are placed on KEGG's reference pathway by orthology. The organism may not use every step.
Class: Metabolism > Lipid metabolism

Phosphatidylethanolamine (PE) biosynthesis, PA => PS => PE (module M00093, complete in this genome)
1) Phosphatidate => CDP-diacylglycerol. CTP + Phosphatidate <=> Diphosphate + CDP-diacylglycerol (R01799, EC 2.7.7.41). Catalysed by phosphatidate cytidylyltransferase: CRK58610.
2) CDP-diacylglycerol => Phosphatidylserine. CDP-diacylglycerol + L-Serine <=> CMP + Phosphatidylserine (R01800, EC 2.7.8.8). Catalysed by CDP-diacylglycerol---serine O-phosphatidyltransferase: CRK61254.
3) Phosphatidylserine => Phosphatidylethanolamine. Phosphatidylserine <=> Phosphatidylethanolamine + CO2 (R02055, EC 4.1.1.65). Catalysed by phosphatidylserine decarboxylase: CRK61255.

Further reactions
* 1,2-Diacyl-sn-glycerol => Phosphatidate. ATP + 1,2-Diacyl-sn-glycerol <=> ADP + Phosphatidate (R02240, EC 2.7.1.107). Catalysed by diacylglycerol kinase (ATP): CRK58813.
* sn-Glycero-3-phosphocholine => sn-Glycerol 3-phosphate + Choline. sn-Glycero-3-phosphocholine + H2O <=> Choline + sn-Glycerol 3-phosphate (R01030, EC 3.1.4.46). Catalysed by glycerophosphoryl diester phosphodiesterase: CRK56327, CRK57157, CRK60472, CRK60812.
* sn-Glycerol 3-phosphate <=> Glycerone phosphate. sn-Glycerol 3-phosphate + NAD+ <=> Glycerone phosphate + NADH + H+ (R00842, EC 1.1.1.94). Catalysed by glycerol-3-phosphate dehydrogenase (NAD(P)+): CRK56120, CRK58727.
* 1-Acyl-sn-glycerol 3-phosphate => Phosphatidate. Phosphatidate + CoA <=> 1-Acyl-sn-glycerol 3-phosphate + Acyl-CoA (R02241, EC 2.3.1.51). Catalysed by 1-acyl-sn-glycerol-3-phosphate acyltransferase: CRK55714, CRK57584, CRK61687.
* 3-(O-Geranylgeranyl)-sn-glycerol 1-phosphate => 2,3-Bis-(O-geranylgeranyl)-sn-glycerol 1-phosphate. Geranylgeranyl diphosphate + 3-(O-Geranylgeranyl)-sn-glycerol 1-phosphate <=> Diphosphate + 2,3-Bis-(O-geranylgeranyl)-sn-glycerol 1-phosphate (R04520, EC 2.5.1.42). Catalysed by geranylgeranylglycerol-phosphate geranylgeranyltransferase: CRK61972.
* sn-Glycerol 3-phosphate <=> Glycerone phosphate. sn-Glycerol 3-phosphate + NADP+ <=> Glycerone phosphate + NADPH + H+ (R00844, EC 1.1.1.94). Catalysed by glycerol-3-phosphate dehydrogenase (NAD(P)+): CRK56120, CRK58727.
* sn-Glycerol 3-phosphate <=> Glycerone phosphate. sn-Glycerol 3-phosphate + FAD <=> Glycerone phosphate + FADH2 (R00848, EC 1.1.5.3). Catalysed by glycerol-3-phosphate dehydrogenase: CRK59784, CRK61351.
* sn-Glycerol 3-phosphate => 1-Acyl-sn-glycerol 3-phosphate. sn-Glycerol 3-phosphate + Acyl-CoA <=> 1-Acyl-sn-glycerol 3-phosphate + CoA (R00851, EC 2.3.1.15). Catalysed by glycerol-3-phosphate O-acyltransferase: CRK56122.
* sn-Glycero-3-phosphoethanolamine => Ethanolamine + sn-Glycerol 3-phosphate. sn-Glycero-3-phosphoethanolamine + H2O <=> Ethanolamine + sn-Glycerol 3-phosphate (R01470, EC 3.1.4.46). Catalysed by glycerophosphoryl diester phosphodiesterase: CRK56327, CRK57157, CRK60472, CRK60812.
* CDP-diacylglycerol => Phosphatidylglycerophosphate. CDP-diacylglycerol + sn-Glycerol 3-phosphate <=> CMP + Phosphatidylglycerophosphate (R01801, EC 2.7.8.5). Catalysed by CDP-diacylglycerol---glycerol-3-phosphate 3-phosphatidyltransferase: CRK58467.
* CDP-diacylglycerol + Phosphatidylglycerol => Cardiolipin. Phosphatidylglycerol + CDP-diacylglycerol <=> Cardiolipin + CMP (R02030, EC 2.7.8.41). Catalysed by cardiolipin synthase (CMP-forming): CRK56171.

Modules complete in this genome
* Phosphatidylethanolamine (PE) biosynthesis, PA => PS => PE (M00093)
